Organism: Homo sapiens

Components:
- PCDHGA12 (Protocadherin gamma-A12, UniProt O60330)
- LTBP1 (Latent-transforming growth factor beta-binding protein 1, UniProt Q14766)
- NPAP1 (Nuclear pore-associated protein 1, UniProt Q9NZP6)
- PCDHB14 (Protocadherin beta-14, UniProt Q9Y5E9)
- PCDHGB7 (Protocadherin gamma-B7, UniProt Q9Y5F8)
- PCDHGA9 (Protocadherin gamma-A9, UniProt Q9Y5G4)
- PCDHGA8 (Protocadherin gamma-A8, UniProt Q9Y5G5)
- PCDHGA7 (Protocadherin gamma-A7, UniProt Q9Y5G6)
- PCDHGA5 (Protocadherin gamma-A5, UniProt Q9Y5G8)
- PCDHGA4 (Protocadherin gamma-A4, UniProt Q9Y5G9)
- PCDHGA3 (Protocadherin gamma-A3, UniProt Q9Y5H0)
- PCDHGA10 (Protocadherin gamma-A10, UniProt Q9Y5H3)
- PCDHA9 (Protocadherin alpha-9, UniProt Q9Y5H5)
- PCDHA11 (Protocadherin alpha-11, UniProt Q9Y5I1)
- PCDHAC2 (Protocadherin alpha-C2, UniProt Q9Y5I4)

hu.MAP: huMAP3_14639.1
Evidence: machine learning method evidence used in automatic assertion (ECO:0008004)

Complex: Predicted complex LTBP1-NPAP1-PCDHA11-PCDHA9 and others
Complex Portal accession: CPX-21785